# Glyoxylate and dicarboxylate metabolism - Shouchella clausii
KEGG pathway bcl00630
Organism: Shouchella clausii (Prokaryotes > Bacteria > Bacilli > Shouchella)
Projected from a reference pathway through KEGG orthologs, so not all of it need apply to this organism.
Class: Metabolism > Carbohydrate metabolism

Glyoxylate cycle (module M00012, complete in this genome):
Step 1: Acetyl-CoA + Oxaloacetate <=> Citrate. Citrate + CoA <=> Acetyl-CoA + H2O + Oxaloacetate (R00351, EC 2.3.3.1, 2.3.3.5). Catalysed by citrate synthase: mmgD (ABC1805), citA (ABC4043), citZ (ABC2715).
Step 2: Citrate <=> cis-Aconitate. Citrate <=> cis-Aconitate + H2O (R01325, EC 4.2.1.3). Catalysed by aconitate hydratase: citB (ABC2157).
Step 3: cis-Aconitate <=> Isocitrate. Isocitrate <=> cis-Aconitate + H2O (R01900, EC 4.2.1.3). Catalysed by aconitate hydratase: citB.
Step 4: Isocitrate => Glyoxylate. Isocitrate <=> Succinate + Glyoxylate (R00479, EC 4.1.3.1). Catalysed by isocitrate/methylisocitrate lyase: ABC2973.
Step 5: Acetyl-CoA + Glyoxylate <=> (S)-Malate. (S)-Malate + CoA <=> Acetyl-CoA + H2O + Glyoxylate (R00472, EC 2.3.3.9). Catalysed by malate synthase: ABC2174.
Step 6: (S)-Malate <=> Oxaloacetate. (S)-Malate + NAD+ <=> Oxaloacetate + NADH + H+ (R00342, EC 1.1.1.37). Catalysed by malate dehydrogenase: mdh (ABC2713).

Further reactions:
- Acetyl-CoA => Acetoacetyl-CoA. 2 Acetyl-CoA <=> CoA + Acetoacetyl-CoA (R00238, EC 2.3.1.9). Catalysed by acetyl-CoA C-acetyltransferase: ABC0345, ABC3617, mmgA (ABC3891).
- (2S)-Ethylmalonyl-CoA <=> (2R)-Ethylmalonyl-CoA (R09979, EC 5.1.99.1). Catalysed by methylmalonyl-CoA/ethylmalonyl-CoA epimerase: ABC1752.
- Propanoyl-CoA => (S)-Methylmalonyl-CoA. ATP + Propanoyl-CoA + HCO3- <=> ADP + Orthophosphate + (S)-Methylmalonyl-CoA (R01859, EC 6.4.1.3). Catalysed by propionyl-CoA carboxylase beta subunit: ABC2572.
- (S)-Methylmalonyl-CoA => (R)-Methylmalonyl-CoA. (R)-Methylmalonyl-CoA <=> (S)-Methylmalonyl-CoA (R02765, EC 5.1.99.1). Catalysed by methylmalonyl-CoA/ethylmalonyl-CoA epimerase: ABC1752.
- Glycolate + Oxygen <=> Glyoxylate + Hydrogen peroxide (R00475, EC 1.1.3.15). Catalysed by glycolate dehydrogenase FAD-linked subunit: ABC2175, ABC3248, ABC4037; glycolate dehydrogenase FAD-binding subunit: ABC2177; glycolate dehydrogenase iron-sulfur subunit: ABC2176, ABC3247, ABC4036.
- Hydrogen peroxide => Oxygen. 2 Hydrogen peroxide <=> Oxygen + 2 H2O (R00009, EC 1.11.1.6). Catalysed by catalase: ABC1283, katX (ABC3969).
- Glyoxylate + L-Glutamate => 2-Oxoglutarate + Glycine. Glycine + 2-Oxoglutarate <=> Glyoxylate + L-Glutamate (R00372, EC 2.6.1.-). Catalysed by 2-aminoadipate transaminase: ABC1503.
- Glyoxylate => Glycine. L-Alanine + Glyoxylate <=> Pyruvate + Glycine (R00369, EC 2.6.1.-). Catalysed by 2-aminoadipate transaminase: ABC1503.
- Glycine => L-Serine. 5,10-Methylenetetrahydrofolate + Glycine + H2O <=> Tetrahydrofolate + L-Serine (R00945, EC 2.1.2.1). Catalysed by glycine hydroxymethyltransferase: glyA (ABC3863).
- Hydroxypyruvate => D-Glycerate. D-Glycerate + NAD+ <=> Hydroxypyruvate + NADH + H+ (R01388, EC 1.1.1.81). Catalysed by glyoxylate/hydroxypyruvate/2-ketogluconate reductase: ABC0092.
- Hydroxypyruvate => D-Glycerate. D-Glycerate + NADP+ <=> Hydroxypyruvate + NADPH + H+ (R01392, EC 1.1.1.79, 1.1.1.81). Catalysed by glyoxylate/hydroxypyruvate/2-ketogluconate reductase: ABC0092.
- Glycine => Ammonia. Glycine + Tetrahydrofolate + NAD+ <=> 5,10-Methylenetetrahydrofolate + Ammonia + CO2 + NADH + H+ (R01221, EC 1.4.1.27). Catalysed by glycine cleavage system P protein (glycine dehydrogenase) subunit 1: gcvPA (ABC2494); glycine cleavage system P protein (glycine dehydrogenase) subunit 2: gcvPB (ABC2493); dihydrolipoyl dehydrogenase: pdhD (ABC2417), lpd (ABC2452), acoL (ABC2787); glycine cleavage system T protein (aminomethyltransferase): gcvT (ABC2495); glycine cleavage system H protein: gcvH (ABC2986).
- Oxalate => Formate. Oxalate <=> Formate + CO2 (R00522, EC 4.1.1.2). Catalysed by oxalate decarboxylase: ABC0838.
- Formate <=> CO2. Formate + NAD+ <=> H+ + CO2 + NADH (R00519, EC 1.17.1.9). Catalysed by formate dehydrogenase major subunit: ABC0900.
- Glycolate <=> Glyoxylate. Glycolate + NADP+ <=> Glyoxylate + NADPH + H+ (R00465, EC 1.1.1.79). Catalysed by glyoxylate/hydroxypyruvate/2-ketogluconate reductase: ABC0092.
- Glycolate => Glyoxylate. Glycolate + Acceptor <=> Glyoxylate + Reduced acceptor (R00476, EC 1.1.99.14). Catalysed by glycolate dehydrogenase FAD-linked subunit: ABC2175, ABC3248, ABC4037; glycolate dehydrogenase FAD-binding subunit: ABC2177; glycolate dehydrogenase iron-sulfur subunit: ABC2176, ABC3247, ABC4036.
- L-Glutamate => L-Glutamine. ATP + L-Glutamate + Ammonia <=> ADP + Orthophosphate + L-Glutamine (R00253, EC 6.3.1.2). Catalysed by glutamine synthetase: glnA (ABC2179), ABC3940.
- D-Glycerate => 2-Phospho-D-glycerate. D-Glycerate + ATP <=> 2-Phospho-D-glycerate + ADP (R08572, EC 2.7.1.165). Catalysed by glycerate 2-kinase: ABC0745.
- Acetate => Acetyl-CoA. ATP + Acetate + CoA <=> AMP + Diphosphate + Acetyl-CoA (R00235, EC 6.2.1.1). Catalysed by acetyl-CoA synthetase: acsA (ABC2760), ABC3255.
- 4-Hydroxy-2-oxoglutarate <=> Pyruvate + Glyoxylate (R00470, EC 4.1.3.42). Catalysed by 2-dehydro-3-deoxyphosphogluconate aldolase / (4S)-4-hydroxy-2-oxoglutarate aldolase: ABC0523, ABC3136.
- N-Formylderivatives => Formate. 10-Formyltetrahydrofolate + H2O <=> Formate + Tetrahydrofolate (R00944, EC 3.5.1.10). Catalysed by formyltetrahydrofolate deformylase: purU (ABC2781).
- N-Formylderivatives => Formate. L-Formylkynurenine + H2O <=> Formate + L-Kynurenine (R01959, EC 3.5.1.9). Catalysed by arylformamidase: ABC0652.
- meso-Tartaric acid <=> 2-Hydroxy-3-oxosuccinate. meso-Tartaric acid + NAD+ <=> 2-Hydroxy-3-oxosuccinate + NADH + H+ (R02545, EC 1.1.1.93). Catalysed by tartrate dehydrogenase/decarboxylase / D-malate dehydrogenase: ABC0841.
- (R,R)-Tartaric acid <=> 2-Hydroxy-3-oxosuccinate. (R,R)-Tartaric acid + NAD+ <=> 2-Hydroxy-3-oxosuccinate + NADH + H+ (R06180, EC 1.1.1.93). Catalysed by tartrate dehydrogenase/decarboxylase / D-malate dehydrogenase: ABC0841.

Compounds on the reference map, across all species:
Oxygen; CO2; Ammonia; Pyruvate; Acetyl-CoA; L-Glutamate; 2-Oxoglutarate; Hydrogen peroxide; Acetate; Oxaloacetate; Glycine; Succinate; Glyoxylate; Formate; L-Glutamine; L-Serine; Succinyl-CoA; Propanoyl-CoA; Glycerone phosphate; Butanoyl-CoA; (S)-Malate; Citrate; Glycolate; Hydroxypyruvate; 3-Phospho-D-glycerate; Oxalate; D-Glycerate; Glycolaldehyde; Isocitrate; Oxalyl-CoA; Acetoacetyl-CoA; cis-Aconitate; meso-Tartaric acid; 2-Phospho-D-glycerate; (S)-Methylmalonyl-CoA; Formyl-CoA; Crotonoyl-CoA; Pentanoyl-CoA; (R,R)-Tartaric acid; Dihydroxyfumarate; 2-Phosphoglycolate; 4-Hydroxy-2-oxoglutarate; 2-Hydroxy-3-oxopropanoate; D-Ribulose 1,5-bisphosphate; (R)-Methylmalonyl-CoA; Ethylene glycol; Mesaconate; 3-Ethylmalate; 3-Oxalomalate; 3-Propylmalate; Formyl phosphate; 2-Hydroxy-3-oxoadipate; 2-Hydroxy-3-oxosuccinate; trans-2,3-Epoxysuccinate; (R)-3-Hydroxybutanoyl-CoA; L-threo-3-Methylaspartate; L-Malyl-CoA; L-erythro-3-Methylmalyl-CoA; 2-Methylfumaryl-CoA; N-Formylderivatives; (2S)-Ethylmalonyl-CoA; (2S)-Methylsuccinyl-CoA; (2R)-Ethylmalonyl-CoA; D-Ribulose 1-phosphate

Modules complete in this genome:
- Glyoxylate cycle (M00012)
- Glycine cleavage system (M00621)

Related pathways:
- Glycolysis / Gluconeogenesis; Citrate cycle (TCA cycle); Pentose phosphate pathway; Ascorbate and aldarate metabolism; Fatty acid degradation; Purine metabolism; Alanine, aspartate and glutamate metabolism; Glycine, serine and threonine metabolism; Pyruvate metabolism; Carbon fixation by Calvin cycle; Vitamin B6 metabolism; Nitrogen metabolism
